Organism: Durio zibethinus
Source: MapMan bin assignment (PLAZA 5.0)

Genes assigned to this bin (2):
- Duzib138G1928
- Duzib133G1161

MapMan bin: Lipid metabolism > glycerolipid biosynthesis > triacylglycerol > acyl-CoA:diacylglycerol acyltransferase activities > cytosolic acyl-CoA:diacylglycerol acyltransferase (DGAT3)
Identifier: 5.2.3.1.3
Parent bin: Lipid metabolism > glycerolipid biosynthesis > triacylglycerol > acyl-CoA:diacylglycerol acyltransferase activities
